MapMan bin: Multi-process regulation > SnRK1-kinase regulatory system > SnRK1 protein kinase complex > regulatory subunit betagamma
Species: Panicum hallii
Database: MapMan bin assignment (PLAZA 5.0)
Identifier: 27.3.1.4
Parent bin: Multi-process regulation > SnRK1-kinase regulatory system > SnRK1 protein kinase complex

Genes assigned to this bin (2):
- Pahal.7G132900
- Pahal.9G004500
